Alanine and aspartate metabolism in Agrobacterium tumefaciens F2
Subsystem of AGORA2 Agrobacterium tumefaciens F2, a genome-scale metabolic model of Agrobacterium tumefaciens F2, version 2.01. It holds 11 reactions and 22 genes.

1. Alanine Racemase (ALAR), EC 5.1.1.1
   L-alanine <-> D-alanine  (cytosol)
   Genes: 1050720.3.peg.2757 or 1050720.3.peg.4667

2. D-alanine--D-alanine ligase (EC 6.3.2.4) (ALAALA)
   2 D-alanine + ATP -> ADP + D-Alanyl-D-alanine + H+ + phosphate  (cytosol)

3. D-Amino acid dehydrogenase (DAAD), EC 1.4.99.1
   D-alanine + FAD + H2O -> FADH2 + Ammonium + Pyruvate  (cytosol)
   Genes: g.23531.CDS.4180 or g.23531.CDS.82 or g.23531.CDS.4325

4. ala-L[c]:3-oxopropanoate aminotransferase (L_ALAOPAT), EC 2.6.1.18
   2-methyl-3-oxopropanoate + L-alanine <-> (S)-3-aminoisobutyric acid + Pyruvate  (cytosol)
   Genes: g.23531.CDS.4322 or g.23531.CDS.2151 or g.23531.CDS.4904

5. N-Acetyl-L-Aspartate Amidohydrolase (NACASPAH), EC 3.5.1.15
   N-acetyl-L-aspartate(2-) + H2O -> Acetate + L-aspartate  (cytosol)
   Genes: g.23531.CDS.1547

6. Argininosuccinate Synthase (ARGSS), EC 6.3.4.5
   L-aspartate + ATP + L-citrulline -> AMP + N(omega)-(L-Arginino)succinate + H+ + Diphosphate  (cytosol)
   Genes: 1050720.3.peg.468

7. Argininosuccinate Lyase (ARGSL), EC 4.3.2.1
   N(omega)-(L-Arginino)succinate <-> L-arginine + Fumarate  (cytosol)
   Genes: 1050720.3.peg.3064 or 1050720.3.peg.4086

8. Asparagine Synthase (Glutamine-Hydrolysing) (ASNS1), EC 6.3.5.4
   L-aspartate + ATP + L-glutamine + H2O -> AMP + L-asparagine + L-glutamate + H+ + Diphosphate  (cytosol)
   Genes: 1050720.3.peg.3740

9. L-Asparagine Amidohydrolase / Cyanoamino Acid Metabolism / Nitrogen Metabolism Ec:3.5.1.1 Ec:3.5.1.38 (r0127)
   L-asparagine + H2O -> L-aspartate + Ammonium  (cytosol)
   Genes: 1050720.3.peg.3209

10. L-aspartase (ASPT), EC 4.3.1.1
   L-aspartate -> Fumarate + Ammonium  (cytosol)
   Genes: 1050720.3.peg.3622

11. Aspartate Transaminase (ASPTA), EC 2.6.1.1
   2-Oxoglutarate + L-aspartate <-> L-glutamate + Oxaloacetate  (cytosol)
   Genes: 1050720.3.peg.1130 or 1050720.3.peg.1648 or 1050720.3.peg.1971 or 1050720.3.peg.2268 or 1050720.3.peg.3279 or 1050720.3.peg.876 or 1050720.3.peg.877

Genes: 1050720.3.peg.2757, 1050720.3.peg.4667, 1050720.3.peg.3064, 1050720.3.peg.4086, 1050720.3.peg.468, 1050720.3.peg.3740, 1050720.3.peg.3622, 1050720.3.peg.1130, 1050720.3.peg.1648, 1050720.3.peg.1971, 1050720.3.peg.2268, 1050720.3.peg.3279, 1050720.3.peg.876, 1050720.3.peg.877, g.23531.CDS.4180, g.23531.CDS.82, g.23531.CDS.4325, g.23531.CDS.4322, g.23531.CDS.2151, g.23531.CDS.4904, g.23531.CDS.1547, 1050720.3.peg.3209